# RNA biosynthesis > RNA polymerase II-dependent transcription > transcription co-activation > MEDIATOR complex > other components > component MED26

Organism: Medicago truncatula
Source: MapMan bin assignment (PLAZA 5.0)

Genes assigned to this bin (1):
- Medtr7g089140

Identifier: 15.3.4.4.5.2
Parent bin: RNA biosynthesis > RNA polymerase II-dependent transcription > transcription co-activation > MEDIATOR complex > other components
